Organism: Miscanthus sinensis
Source: MsinensisCyc enzyme list, placed on PMN pathways by enzyme name (computationally predicted pathway/genome database)

Reactions in order:
1. H+ + L-citrulline + phosphate <=> L-ornithine + carbamoyl phosphate (EC 2.1.3.3)
   enzyme: ornithine carbamoyltransferase, encoded by Misin08G255400, Misin07G459800
2. carbamoyl phosphate + ADP <=> carbamate + ATP (EC 2.7.2)
   enzyme: carbamate kinase, encoded by Misin07G461900, Misin06G168300, Misin08G257500, Misin05G171800, Misin08G275100, Misin17G121000
3. carbamate + 2 H+ => CO2 + ammonium (EC 4.2.1.104; spontaneous)

Genes (8): Misin08G255400, Misin07G459800, Misin07G461900, Misin06G168300, Misin08G257500, Misin05G171800, Misin08G275100, Misin17G121000

Pathway name: L-citrulline degradation

Identifier: CITRULLINE-DEG-PWY
Pathway class: Other Amino Acid Degradation
Evidence in the reference record: computational

Summary (from the reference record of this pathway):
General background: The citrulline degradation pathway is widely distributed among prokaryotic organisms but occurs also in eukaryotic organisms, often associated with the degradation of arginine into citrulline (e.g. arginine degradation VI (arginase 2 pathway)). About the pathway: The enzymes of this pathway, as well as arginine deiminase, have also been found in Arabidopsis thaliana, and it was shown that Arabidopsis chloroplasts can metabolize arginine and citrulline all the way to CO2. However, since Arabidopsis rarely encounters exogenous citrulline, it is thought that in this organism the pathway may serve as a means for extracting nitrogen from endogenous sources [PMID 8278506]. Organisms that employ this pathway use the enzyme ornithine carbamoyltransferase to convert L-citrulline to L-ornithine and carbamoyl-phosphate. The latter is then broken into ammonia and CO2 in an ATP-forming reaction, catalyzed by the enzyme carbamate kinase. The ornithine carbamoyltransferase (OTC) has been identified from a T-DNA-tagged mutant of Arabidopsis and has been shown to be encoded by a gene that overlaps with another, unrelated gene (AUL1), one of the rare cases of gene convergence observed in Arabidopsis [PMID 10561504]. Ornithine carbamoyltransferase has also been cloned from other plant sources such as Pisum sativum [PMID 8914525] and Canavalia lineata [PMID 10987149] [PMID 11575720].
